# RNA processing > RNA 3'-end polyadenylation > Cleavage Stimulatory Factor (CstF) complex > CstF77/Rna14 component

Organism: Galdieria sulphuraria
Source: MapMan bin assignment (Mercator4 X4, Ensembl Plants 39)

Genes assigned to this bin (1):
- Gasu_48880 (cleavage stimulation factor subunit 3)

Identifier: 16.2.4.1
Parent bin: RNA processing > RNA 3'-end polyadenylation > Cleavage Stimulatory Factor (CstF) complex
